MapMan bin: RNA processing > RNA modification > pseudouridylation > tRNA pseudouridine synthase (TruA)
Species: Beta vulgaris
Database: MapMan bin assignment (PLAZA 5.0)
Identifier: 16.5.3.1
Parent bin: RNA processing > RNA modification > pseudouridylation

Genes assigned to this bin (6):
EL10Ac7g15868, EL10Ac2g03627, EL10Ac1g00494, EL10Ac6g14111, EL10Ac1g01637, EL10Ac3g06239
